Polypeptide chain elongation in Metamycoplasma cloacale

Class: Protein biosynthesis. Proteins placed by automatic annotation (unreviewed entries).

Other members. Genes: efp (DK849_02000, A0A2Z4LM92)
